One subsystem of AGORA2 Lachnospiraceae nov ERR1204061, a genome-scale metabolic model of Lachnospiraceae nov ERR1204061, version 2.01: 19 reactions and 11 genes.
Reactions are grouped by the subsystem they have in other AGORA2 strains.

- (R)-2,3-Dihydroxy-3-methylpentanoate + NADP+ <-> (R)-3-Hydroxy-3-methyl-2-oxopentanoate + H+ + NADPH in the cytoplasm. (R)-2,3-Dihydroxy-3-methylpentanoate:NADP+ oxidoreductase (EC 1.1.1.86), encoded by ERR1204061.contigs.RAST.CDS.2041.
- (S)-2-Aceto-2-hydroxybutanoate <-> (R)-3-Hydroxy-3-methyl-2-oxopentanoate in the cytoplasm. (S)-2-Aceto-2-hydroxybutanoate isomerase (EC 1.1.1.86, 5.4.99.3), encoded by ERR1204061.contigs.RAST.CDS.2041.
- (R)-2,3-Dihydroxy-3-methylbutanoate -> 3-methyl-2-oxobutanoate + H2O in the cytoplasm. dihydroxy-acid dehydratase (2,3-dihydroxy-3-methylbutanoate) (EC 4.2.1.9), encoded by ERR1204061.contigs.RAST.CDS.3362.
- 3-Carboxy-3-hydroxy-4-methylpentanoate + CoA + H+ <-> 3-methyl-2-oxobutanoate + Acetyl-CoA + H2O in the cytoplasm. 3-methyl-2-oxobutanoate synthase (EC 2.3.3.13, 4.1.3.12), encoded by ERR1204061.contigs.RAST.CDS.2045.
- 2-Oxoglutarate + L-valine <-> 3-methyl-2-oxobutanoate + L-glutamate in the cytoplasm. Valine Transaminase (EC 2.6.1.42, 2.6.1.6), encoded by ERR1204061.contigs.RAST.CDS.250.
- 2-Oxoglutarate + L-isoleucine <-> 3-methyl-2-oxopentanoate + L-glutamate in the cytoplasm. Isoleucine Transaminase (EC 2.6.1.42), encoded by ERR1204061.contigs.RAST.CDS.250.
- 3-methyl-2-oxopentanoate + CoA + NAD+ -> 2-methylbutanoyl-CoA(4-) + CO2 + NADH in the cytoplasm. 2-oxoisovalerate dehydrogenase (acylating; 3-methyl-2-oxopentanoate) (EC 1.2.1.25), no gene assigned.
- 2-Oxoglutarate + L-leucine <-> 4-methyl-2-oxopentanoate + L-glutamate in the cytoplasm. Leucine Transaminase (EC 2.6.1.42, 2.6.1.6, 2.6.1.67), encoded by ERR1204061.contigs.RAST.CDS.250.
- 4-methyl-2-oxopentanoate + CoA + NAD+ <-> CO2 + Isovaleryl-CoA + NADH in the cytoplasm. 2-oxoisovalerate dehydrogenase (acylating; 4-methyl-2-oxopentaoate) (EC 1.2.1.25), no gene assigned.
- (R)-2,3-Dihydroxy-3-methylpentanoate -> 3-methyl-2-oxopentanoate + H2O in the cytoplasm. Dihydroxy-acid dehydratase (2,3-dihydroxy-3-methylpentanoate) (EC 4.2.1.9), encoded by ERR1204061.contigs.RAST.CDS.3362.
- 3-Carboxy-2-hydroxy-4-methylpentanoate + NAD+ <-> 3-Carboxy-4-methyl-2-oxopentanoate + H+ + NADH in the cytoplasm. 3-isopropylmalate dehydrogenase (EC 1.1.1.85), encoded by ERR1204061.contigs.RAST.CDS.3363.
- 3-Carboxy-2-hydroxy-4-methylpentanoate <-> 2-Isopropylmaleate + H2O in the cytoplasm. 3-isopropylmalate dehydratase (EC 4.2.1.33), encoded by ERR1204061.contigs.RAST.CDS.2207 or ERR1204061.contigs.RAST.CDS.2209 or ERR1204061.contigs.RAST.CDS.2210 or ERR1204061.contigs.RAST.CDS.2208 or ((ERR1204061.contigs.RAST.CDS.2208 or ERR1204061.contigs.RAST.CDS.2210) and (ERR1204061.contigs.RAST.CDS.2209 or ERR1204061.contigs.RAST.CDS.2207)).
- 2-Isopropylmaleate + H2O <-> 3-Carboxy-3-hydroxy-4-methylpentanoate in the cytoplasm. 2-isopropylmalate hydratase (EC 4.2.1.33), encoded by ERR1204061.contigs.RAST.CDS.2209 or ERR1204061.contigs.RAST.CDS.2207 or ERR1204061.contigs.RAST.CDS.2210 or ERR1204061.contigs.RAST.CDS.2208 or ((ERR1204061.contigs.RAST.CDS.2207 or ERR1204061.contigs.RAST.CDS.2209) and (ERR1204061.contigs.RAST.CDS.2210 or ERR1204061.contigs.RAST.CDS.2208)).
- (R)-2,3-Dihydroxy-3-methylbutanoate + NADP+ <-> (S)-2-Acetolactate + H+ + NADPH in the cytoplasm. ketol-acid reductoisomerase (2,3-dihydroxy-3-methylbutanoate) (EC 1.1.1.86), encoded by ERR1204061.contigs.RAST.CDS.2041.
- (S)-2-Acetolactate + Thiamine diphosphate <-> Hydroxy ethyl Thiamin diphosphate + Pyruvate in the cytoplasm. 2-Acetolactate pyruvate-lyase (carboxylating) (EC 2.2.1.6), encoded by ERR1204061.contigs.RAST.CDS.2040 and ERR1204061.contigs.RAST.CDS.3361.
- 2-Oxobutanoate + Hydroxy ethyl Thiamin diphosphate <-> (S)-2-Aceto-2-hydroxybutanoate + Thiamine diphosphate in the cytoplasm. (S)-2-Aceto-2-hydroxybutanoate pyruvate-lyase (carboxylating) (EC 2.2.1.6), encoded by ERR1204061.contigs.RAST.CDS.2040 and ERR1204061.contigs.RAST.CDS.3361.
- H+ + Pyruvate + Thiamine diphosphate -> CO2 + Hydroxy ethyl Thiamin diphosphate in the cytoplasm. pyruvatethiamin diphosphate acetaldehydetransferase (EC 2.2.1.6), encoded by ERR1204061.contigs.RAST.CDS.3361 and ERR1204061.contigs.RAST.CDS.2040.
- (S)-2-Acetolactate <-> 2-Oxo-3-hydroxyisovalerate in the cytoplasm. (S)-2-Acetolactate isomerase (EC 5.4.99.3, 1.1.1.86), encoded by ERR1204061.contigs.RAST.CDS.2041.
- (R)-2,3-Dihydroxy-3-methylbutanoate + NADP+ <-> 2-Oxo-3-hydroxyisovalerate + H+ + NADPH in the cytoplasm. ketol-acid reductoisomerase (2,3-dihydroxy-3-methylbutanoate) (EC 1.1.1.86), encoded by ERR1204061.contigs.RAST.CDS.2041.

Subsystem: Valine, leucine, and isoleucine metabolism